Glycerol degradation via glycerol kinase pathway in Ogataea parapolymorpha DL-1

Class: Polyol metabolism. Proteins placed by automatic annotation (unreviewed entries).

Other members. Genes: HPODL_03444 (W1QDL5)
